Glycerol fermentation in Piedraia hortae CBS 480.64

Class: Polyol metabolism. Proteins placed by automatic annotation (unreviewed entries).

Sub-pathway: glycerone phosphate from glycerol (oxidative route)
Step 2 of 2: glycerone kinase (EC 2.7.1.29); triokinase (EC 2.7.1.28). Genes: K470DRAFT_260418 (A0A6A7BRI6), K470DRAFT_264829 (A0A6A7BXQ8)
  dihydroxyacetone + ATP = dihydroxyacetone phosphate + ADP + H(+) [RHEA:15773]
  D-glyceraldehyde + ATP = D-glyceraldehyde 3-phosphate + ADP + H(+) [RHEA:13941]
